A KEGG organism pathway
Organism: Antiquaquibacter oligotrophicus (Prokaryotes > Bacteria > Actinomycetota > Antiquaquibacter)
Genes are placed on KEGG's reference pathway by orthology. The organism may not use every step.

[Reaction sequence 1 (genes listed for only part of it)]
(1) Acetyl-CoA <=> Malonyl-CoA. ATP + Acetyl-CoA + HCO3- <=> ADP + Orthophosphate + Malonyl-CoA (R00742, EC 6.4.1.2). Catalysed by acetyl-CoA/propionyl-CoA/long-chain acyl-CoA carboxylase, biotin carboxylase, biotin carboxyl carrier protein: LH407_10460.
(2) Malonyl-CoA => Malonyl-[acyl-carrier protein]. Malonyl-CoA + Acyl-carrier protein <=> CoA + Malonyl-[acyl-carrier protein] (R01626, EC 2.3.1.39). Catalysed by [acyl-carrier-protein] S-malonyltransferase: LH407_13765.
(3) From the substrate of step 1: Acetyl-CoA => Acetyl-[acyl-carrier protein]. Reaction R01624. No gene is listed for this step.
(4) Acetyl-[acyl-carrier protein] + Malonyl-[acyl-carrier protein] => Acetoacetyl-[acp]. Acetyl-[acyl-carrier protein] + Malonyl-[acyl-carrier protein] <=> Acetoacetyl-[acp] + CO2 + Acyl-carrier protein (R04355, EC 2.3.1.179). Catalysed by 3-oxoacyl-[acyl-carrier-protein] synthase II: LH407_13750.
- Alternative to steps 3-4: Acetyl-CoA + Malonyl-[acyl-carrier protein] => Acetoacetyl-[acp]. Acetyl-CoA + Malonyl-[acyl-carrier protein] <=> Acetoacetyl-[acp] + CoA + CO2 (R10707, EC 2.3.1.180). Catalysed by 3-oxoacyl-[acyl-carrier-protein] synthase III: LH407_13760.

[Further reactions]
- Acetoacetyl-[acp] <=> (3R)-3-Hydroxybutanoyl-[acyl-carrier protein]. (3R)-3-Hydroxybutanoyl-[acyl-carrier protein] + NADP+ <=> Acetoacetyl-[acp] + NADPH + H+ (R04533, EC 1.1.1.100). Catalysed by 3-oxoacyl-[acyl-carrier protein] reductase: LH407_00535.
- Butyryl-[acp] + Malonyl-[acyl-carrier protein] => 3-Oxohexanoyl-[acp]. Butyryl-[acp] + Malonyl-[acyl-carrier protein] <=> 3-Oxohexanoyl-[acp] + CO2 + Acyl-carrier protein (R04952, EC 2.3.1.179). Catalysed by 3-oxoacyl-[acyl-carrier-protein] synthase II: LH407_13750.
- 3-Oxohexanoyl-[acp] <=> (3R)-3-Hydroxyhexanoyl-[acyl-carrier protein]. (3R)-3-Hydroxyhexanoyl-[acyl-carrier protein] + NADP+ <=> 3-Oxohexanoyl-[acp] + NADPH + H+ (R04953, EC 1.1.1.100). Catalysed by 3-oxoacyl-[acyl-carrier protein] reductase: LH407_00535.
- Hexanoyl-[acp] + Malonyl-[acyl-carrier protein] => 3-Oxooctanoyl-[acp]. Hexanoyl-[acp] + Malonyl-[acyl-carrier protein] <=> 3-Oxooctanoyl-[acp] + CO2 + Acyl-carrier protein (R04957, EC 2.3.1.179). Catalysed by 3-oxoacyl-[acyl-carrier-protein] synthase II: LH407_13750.
- 3-Oxooctanoyl-[acp] <=> (3R)-3-Hydroxyoctanoyl-[acyl-carrier protein]. (3R)-3-Hydroxyoctanoyl-[acyl-carrier protein] + NADP+ <=> 3-Oxooctanoyl-[acp] + NADPH + H+ (R04536, EC 1.1.1.100). Catalysed by 3-oxoacyl-[acyl-carrier protein] reductase: LH407_00535.
- Octanoyl-[acp] + Malonyl-[acyl-carrier protein] => 3-Oxodecanoyl-[acp]. Octanoyl-[acp] + Malonyl-[acyl-carrier protein] <=> 3-Oxodecanoyl-[acp] + CO2 + Acyl-carrier protein (R04960, EC 2.3.1.179). Catalysed by 3-oxoacyl-[acyl-carrier-protein] synthase II: LH407_13750.
- 3-Oxodecanoyl-[acp] <=> (3R)-3-Hydroxydecanoyl-[acyl-carrier protein]. (3R)-3-Hydroxydecanoyl-[acyl-carrier protein] + NADP+ <=> 3-Oxodecanoyl-[acp] + NADPH (R04534, EC 1.1.1.100). Catalysed by 3-oxoacyl-[acyl-carrier protein] reductase: LH407_00535.
- Decanoyl-[acp] + Malonyl-[acyl-carrier protein] => 3-Oxododecanoyl-[acp]. Decanoyl-[acp] + Malonyl-[acyl-carrier protein] <=> 3-Oxododecanoyl-[acp] + CO2 + Acyl-carrier protein (R04963, EC 2.3.1.179). Catalysed by 3-oxoacyl-[acyl-carrier-protein] synthase II: LH407_13750.
- 3-Oxododecanoyl-[acp] <=> (3R)-3-Hydroxydodecanoyl-[acyl-carrier protein]. (3R)-3-Hydroxydodecanoyl-[acyl-carrier protein] + NADP+ <=> 3-Oxododecanoyl-[acp] + NADPH + H+ (R04964, EC 1.1.1.100). Catalysed by 3-oxoacyl-[acyl-carrier protein] reductase: LH407_00535.
- Dodecanoyl-[acyl-carrier protein] + Malonyl-[acyl-carrier protein] => 3-Oxotetradecanoyl-[acp]. Dodecanoyl-[acyl-carrier protein] + Malonyl-[acyl-carrier protein] <=> 3-Oxotetradecanoyl-[acp] + CO2 + Acyl-carrier protein (R04726, EC 2.3.1.179). Catalysed by 3-oxoacyl-[acyl-carrier-protein] synthase II: LH407_13750.
- 3-Oxotetradecanoyl-[acp] <=> (3R)-3-Hydroxytetradecanoyl-[acyl-carrier protein]. (3R)-3-Hydroxytetradecanoyl-[acyl-carrier protein] + NADP+ <=> 3-Oxotetradecanoyl-[acp] + NADPH + H+ (R04566, EC 1.1.1.100). Catalysed by 3-oxoacyl-[acyl-carrier protein] reductase: LH407_00535.
- Tetradecanoyl-[acp] + Malonyl-[acyl-carrier protein] => 3-Oxohexadecanoyl-[acp]. Tetradecanoyl-[acp] + Malonyl-[acyl-carrier protein] <=> 3-Oxohexadecanoyl-[acp] + CO2 + Acyl-carrier protein (R04968, EC 2.3.1.179). Catalysed by 3-oxoacyl-[acyl-carrier-protein] synthase II: LH407_13750.
- 3-Oxohexadecanoyl-[acp] <=> (3R)-3-Hydroxypalmitoyl-[acyl-carrier protein]. (3R)-3-Hydroxypalmitoyl-[acyl-carrier protein] + NADP+ <=> 3-Oxohexadecanoyl-[acp] + NADPH + H+ (R04543, EC 1.1.1.100). Catalysed by 3-oxoacyl-[acyl-carrier protein] reductase: LH407_00535.
- Hexadecanoic acid => Palmitoyl-CoA. ATP + Hexadecanoic acid + CoA <=> AMP + Palmitoyl-CoA + Diphosphate (R01280, EC 6.2.1.3). Catalysed by long-chain-fatty-acid---CoA ligase: LH407_01065, LH407_03695.
- Acyl-[acyl-carrier protein] + Malonyl-[acyl-carrier protein] => 3-Oxoacyl-[acyl-carrier protein]. Acyl-[acyl-carrier protein] + Malonyl-[acyl-carrier protein] <=> 3-Oxoacyl-[acyl-carrier protein] + CO2 + Acyl-carrier protein (R02768, EC 2.3.1.179). Catalysed by 3-oxoacyl-[acyl-carrier-protein] synthase II: LH407_13750.
- 3-Oxoacyl-[acyl-carrier protein] <=> (3R)-3-Hydroxyacyl-[acyl-carrier protein]. (3R)-3-Hydroxyacyl-[acyl-carrier protein] + NADP+ <=> 3-Oxoacyl-[acyl-carrier protein] + NADPH + H+ (R02767, EC 1.1.1.100). Catalysed by 3-oxoacyl-[acyl-carrier protein] reductase: LH407_00535.
- Hexadecanoyl-[acp] + Malonyl-[acyl-carrier protein] => 3-Oxostearoyl-[acp]. Hexadecanoyl-[acp] + Malonyl-[acyl-carrier protein] <=> 3-Oxostearoyl-[acp] + Acyl-carrier protein + CO2 (R07762, EC 2.3.1.179). Catalysed by 3-oxoacyl-[acyl-carrier-protein] synthase II: LH407_13750.
- 3-Oxostearoyl-[acp] <=> (3R)-3-Hydroxyoctadecanoyl-[acyl-carrier protein]. 3-Oxostearoyl-[acp] + NADPH + H+ <=> (3R)-3-Hydroxyoctadecanoyl-[acyl-carrier protein] + NADP+ (R07763, EC 1.1.1.100). Catalysed by 3-oxoacyl-[acyl-carrier protein] reductase: LH407_00535.
- Long-chain fatty acid => Long-chain acyl-CoA. ATP + Long-chain fatty acid + CoA <=> AMP + Diphosphate + Long-chain acyl-CoA (R00390, EC 6.2.1.3). Catalysed by long-chain-fatty-acid---CoA ligase: LH407_01065, LH407_03695.

[Other genes on the map]
- LH407_13755: acyl carrier protein [K02078]

Name of this pathway: Fatty acid biosynthesis - Antiquaquibacter oligotrophicus
KEGG pathway aog00061
Class: Metabolism > Lipid metabolism

[Modules complete in this genome]
- beta-Oxidation, acyl-CoA synthesis (M00086)
